Organism: Vitis vinifera
Source: GrapeCyc enzyme list, placed on PMN pathways by enzyme name (computationally predicted pathway/genome database)

Steps:
1. a very-long-chain 2,3,4-saturated fatty acyl CoA + malonyl-CoA => a very-long-chain 3-oxoacyl-CoA + CO2 + coenzyme A (EC 2.3.1.199)
   enzyme: very-long-chain 3-ketoacyl-CoA synthase, encoded by Vitvi07g02095, Vitvi12g02638, Vitvi18g00529, Vitvi07g04016, Vitvi07g04017, Vitvi18g00913, Vitvi18g00969, Vitvi15g00896, Vitvi18g01548, Vitvi13g00230, Vitvi13g00231, Vitvi09g00996, Vitvi04g00192, Vitvi10g01337, Vitvi04g00410, Vitvi19g00940, Vitvi04g00422, Vitvi19g01345, Vitvi10g04697, Vitvi16g00804, Vitvi16g00806, Vitvi16g00877, Vitvi11g00415, Vitvi05g01116, Vitvi04g01224, Vitvi02g01810, Vitvi06g00396, Vitvi01g00284, Vitvi14g01198, Vitvi05g00616, Vitvi07g00054, Vitvi07g00055, Vitvi07g00057, Vitvi12g01870, Vitvi03g00322
2. a very-long-chain 3-oxoacyl-CoA + NADPH + H+ => a very-long-chain (3R)-3-hydroxyacyl-CoA + NADP+ (EC 1.1.1.330)
   enzyme: very-long-chain 3-oxoacyl-CoA reductase, encoded by Vitvi16g04376, Vitvi08g01168, Vitvi01g02020, Vitvi02g00192, Vitvi02g00309, Vitvi16g01070, Vitvi17g00881, Vitvi01g00580, Vitvi01g00585, Vitvi01g00586, Vitvi01g00587, Vitvi16g01907, Vitvi16g01908
3. a very-long-chain (3R)-3-hydroxyacyl-CoA => a very-long-chain (2E)-2-enoyl-CoA + H2O (EC 4.2.1.134)
   enzyme: very-long-chain 3-hydroxyacyl-CoA dehydratase, encoded by Vitvi06g00413, Vitvi07g01439
4. a very-long-chain (2E)-2-enoyl-CoA + NADPH + H+ => a very-long-chain 2,3,4-saturated fatty acyl CoA + NADP+ (EC 1.3.1.93)
   enzyme: very-long-chain enoyl-CoA reductase, encoded by Vitvi13g00295

Genes (51): Vitvi07g02095, Vitvi12g02638, Vitvi18g00529, Vitvi07g04016, Vitvi07g04017, Vitvi18g00913, Vitvi18g00969, Vitvi15g00896, Vitvi18g01548, Vitvi13g00230, Vitvi13g00231, Vitvi09g00996, Vitvi04g00192, Vitvi10g01337, Vitvi04g00410, Vitvi19g00940, Vitvi04g00422, Vitvi19g01345, Vitvi10g04697, Vitvi16g00804, Vitvi16g00806, Vitvi16g00877, Vitvi11g00415, Vitvi05g01116, Vitvi04g01224, Vitvi02g01810, Vitvi06g00396, Vitvi01g00284, Vitvi14g01198, Vitvi05g00616, Vitvi07g00054, Vitvi07g00055, Vitvi07g00057, Vitvi12g01870, Vitvi03g00322, Vitvi16g04376, Vitvi08g01168, Vitvi01g02020, Vitvi02g00192, Vitvi02g00309, Vitvi16g01070, Vitvi17g00881, Vitvi01g00580, Vitvi01g00585, Vitvi01g00586, Vitvi01g00587, Vitvi16g01907, Vitvi16g01908, Vitvi06g00413, Vitvi07g01439, Vitvi13g00295

This is the pathway very long chain fatty acid biosynthesis I

Identifier: PWY-5080
Synonyms: VLCFAs biosynthesis I; VLCFAs biosynthesis
Pathway class: Fatty Acid Biosynthesis
Evidence in the reference record: computational

Summary (from the reference record of this pathway):
A significant amount of the fatty acids synthesized in animals by the cytosolic enzyme complex fatty acid synthase (FAS) or taken up by the diet are further elongated into very long chain fatty acids (VLCFAs), which are at least 22 carbons in length. VLCFAs are also important in plants, where they are the main constituents of hydrophobic polymers (such as cuticular waxes, seed oils and membrane sphigolipids) that prevent dessication at the leaf surface and provide stability to pollen grains [PMID 15277688]. VLCFAs are synthesized in the endoplasmic reticulum by sequential addition of C2 moieties from malonyl-CoA to preformed C18 acyl groups derived from the de novo fatty acid biosynthesis pathway. Each elongation cycle is composed of 4 reactions, similar to that of de novo fatty acid biosynthesis, condensation of a long-chain acyl-CoA and malonyl-CoA to form a 3-oxoacyl-CoA, reduction to a 3-hydroxyacyl-CoA, dehydration to a trans-2,3-dehydroacyl-CoA, and a final reduction to yield a chain-elongated fatty acyl-CoA [PMID 16564093]. Unlike in de novo fatty acid biosynthesis, malonyl-CoA rather than a malonyl-[acp] is used in the condensing reaction. The elongation cycle is catalyzed by a membrane-bound enzyme complex, the elongase [PMID 10907783], which is composed of four enzymes, 3-ketoacyl-CoA synthase or condensing enzyme [PMID 11341960], 3-ketoacyl-CoA reductase, 3-hydroxyacyl-CoA dehydratase and enoyl-CoA reductase [PMID 15829606]. Substrate and tissue specificity of VLCFAs elongation is determined by the condensing enzyme, which catalyzes the rate-limiting reaction. Both saturated and unsaturated fatty acids are elongated via this pathway. Both NADPH and NADH were shown used as the effective reducing power in the two reduction steps, however in many reported cases NADPH is the 'preferred' reductant (reviewed in [PMID 8190743] and [PMID 16564093]).
